MapMan bin: Cellular respiration > tricarboxylic acid cycle > 2-oxoglutarate dehydrogenase complex > dihydrolipoamide dehydrogenase component E3
Species: Hordeum vulgare
Database: MapMan bin assignment (PLAZA 5.0)
Identifier: 2.3.4.3
Parent bin: Cellular respiration > tricarboxylic acid cycle > 2-oxoglutarate dehydrogenase complex

Genes assigned to this bin (2):
- Horvu_MOREX_1H01G090600
- Horvu_MOREX_1H01G154500
